A KEGG organism pathway
Organism: Actinomyces urogenitalis (Prokaryotes > Bacteria > Actinomycetota > Actinomyces)
Derived from the reference map by orthology, which does not show that the pathway is active here.
Only part of this genome's gene assignments is listed here.

## Interactions and regulation (reference wiring, genes placed by orthology)
* R3I39_05640 [iscS] activates moeB.

## Genes
* mnmA (R3I39_05635): tRNA 2-thiouridine(34) synthase MnmA [K00566; EC 2.8.1.13]
* R3I39_05045: molybdenum cofactor biosynthesis protein MoaE [K03635; EC 2.8.1.12]
* moaC (R3I39_05035): cyclic pyranopterin monophosphate synthase MoaC [K03637; EC 4.6.1.17]
* moaA (R3I39_05055): GTP 3',8-cyclase MoaA [K03639; EC 4.1.99.22]
* R3I39_05640: cysteine desulfurase family protein [K04487; EC 2.8.1.7]
* moeB (R3I39_08245): molybdopterin-synthase adenylyltransferase MoeB [K21147; EC 2.7.7.80, 2.7.7.-, 2.8.1.11, 2.8.1.-]

The pathway described above: Sulfur relay system - Actinomyces urogenitalis
KEGG pathway auo04122
Class: Genetic Information Processing > Folding, sorting and degradation
